EMBL GEMs Staphylococcus hyicus ATCC 11249: Tyrosine, Tryptophan, and Phenylalanine Metabolism
Organism: Staphylococcus hyicus ATCC 11249
18 reactions and 21 genes.
The model file names no subsystems; reactions are grouped by the subsystem or pathway that their identifiers have in BiGG, VMH, KEGG or MetaCyc, so a group may be only a fragment of its pathway.

reaction | equation | compartment | EC | gene rule | PMID
3-deoxy-D-arabino-heptulosonate 7-phosphate synthetase | D-Erythrose 4-phosphate + H2O + Phosphoenolpyruvate => 2-Dehydro-3-deoxy-D-arabino-heptonate 7-phosphate + Phosphate | cytosol | 2.5.1.54 | SHYC_RS05755 [WP_039645241_1] | -
3-dehydroquinate synthase | 2-Dehydro-3-deoxy-D-arabino-heptonate 7-phosphate => 3-Dehydroquinate + Phosphate | cytosol | 4.2.3.4 | aroB [WP_039645706_1] | -
3-dehydroquinate dehydratase, irreversible | 3-Dehydroquinate => 3-Dehydroshikimate + H2O | cytosol | 4.2.1.10 | aroD [WP_039646640_1] | -
Shikimate dehydrogenase | 3-Dehydroshikimate + H+ + NADPH <=> NADP+ + Shikimate | cytosol | 1.1.1.282 | aroE [WP_039645472_1] | -
Shikimate kinase | ATP + Shikimate => ADP + H+ + Shikimate 5-phosphate | cytosol | 2.7.1.71 | SHYC_RS06685 [WP_039645592_1] | -
3-phosphoshikimate 1-carboxyvinyltransferase | Phosphoenolpyruvate + Shikimate 5-phosphate <=> 5-O-(1-Carboxyvinyl)-3-phosphoshikimate + Phosphate | cytosol | 2.5.1.19 | aroA [WP_039645708_1] | -
Chorismate synthase | 5-O-(1-Carboxyvinyl)-3-phosphoshikimate => Chorismate + Phosphate | cytosol | 4.2.3.5 | aroC [WP_039645704_1] | -
Anthranilate synthase | Chorismate + L-Glutamine => Anthranilate + L-Glutamate + H+ + Pyruvate | cytosol | 4.1.3.27 | (SHYC_RS02135 [WP_039644103_1] and SHYC_RS02140 [WP_039644105_1]) or (SHYC_RS02135 [WP_039644103_1] and SHYC_RS09910 [WP_039646773_1]) | -
Anthranilate phosphoribosyltransferase | Anthranilate + 5-Phospho-alpha-D-ribose 1-diphosphate => Diphosphate + N-(5-Phospho-D-ribosyl)anthranilate | cytosol | 2.4.2.18 | trpD [WP_039644107_1] | -
Phosphoribosylanthranilate isomerase (irreversible) | N-(5-Phospho-D-ribosyl)anthranilate => 1-(2-Carboxyphenylamino)-1-deoxy-D-ribulose 5-phosphate | cytosol | 5.3.1.24 | trpF [WP_039644111_1] | -
Indole-3-glycerol-phosphate synthase | 1-(2-Carboxyphenylamino)-1-deoxy-D-ribulose 5-phosphate + H+ => C'-(3-Indolyl)-glycerol 3-phosphate + CO2 + H2O | cytosol | 4.1.1.48 | trpC [WP_039644109_1] | -
Tryptophan synthase (indoleglycerol phosphate) | C'-(3-Indolyl)-glycerol 3-phosphate + L-Serine => Glyceraldehyde 3-phosphate + H2O + L-Tryptophan | cytosol | 4.2.1.20 | WP_039644113.1 and trpA [WP_039644115_1] | -
Phenylalanine transaminase | 2-Oxoglutarate + L-Phenylalanine <=> L-Glutamate + Phenylpyruvate | cytosol | 2.6.1.9 | SHYC_RS01635 [WP_039643919_1] or hisC [WP_039646749_1] | -
Tyrosine transaminase | 2-Oxoglutarate + L-Tyrosine <=> 3-(4-Hydroxyphenyl)pyruvate + L-Glutamate | cytosol | 2.6.1.1, 2.6.1.5, 2.6.1.57 | SHYC_RS01635 [WP_039643919_1] or hisC [WP_039646749_1] | -
Chorismate mutase | Chorismate => Prephenate | cytosol | 5.4.99.5 | SHYC_RS05755 [WP_039645241_1] or SHYC_RS06155 [WP_039645387_1] | -
Prephenate dehydrogenase | NAD+ + Prephenate => 3-(4-Hydroxyphenyl)pyruvate + CO2 + NADH | cytosol | 1.3.1.12 | SHYC_RS07345 [WP_039645850_1] | -
Prephenate dehydratase | H+ + Prephenate => CO2 + H2O + Phenylpyruvate | cytosol | 4.2.1.91 | SHYC_RS04155 [WP_039644756_1] | -
Indole 3 pyruvate decarboxylase | H+ + Indolepyruvate <=> CO2 + Indole 3 acetaldehyde | cytosol | 4.1.1.74 | SHYC_RS02130 [WP_039644101_1] | -

Genes: trpD, SHYC_RS02135, SHYC_RS02140, SHYC_RS09910, SHYC_RS05755, SHYC_RS06155, aroC, aroB, aroD, trpC, SHYC_RS02130, SHYC_RS01635, hisC, SHYC_RS07345, SHYC_RS04155, trpF, aroA, aroE, SHYC_RS06685, WP_039644113.1, trpA